Aromatic Compound degradation in Chitinophaga jiangningensis DSM 27406
Subsystem of EMBL GEMs Chitinophaga jiangningensis DSM 27406, a genome-scale metabolic model of Chitinophaga jiangningensis DSM 27406. It holds 5 reactions and 3 genes.
The model file names no subsystems; reactions are grouped by the subsystem or pathway that their identifiers have in BiGG, VMH, KEGG or MetaCyc, so a group may be only a fragment of its pathway.

reaction | equation | compartment | EC | gene rule | PMID
Benzyl alcohol dehydrogenase | NAD+ + Benzyl alcohol <=> H+ + NADH + Benzaldehyde | cytosol | 1.1.1.90 | WP_073079702.1 | -
Benzaldehyde dehydrogenase | H2O + NAD+ + Benzaldehyde => 2 H+ + NADH + Benzoate | cytosol | 1.2.1.29 | WP_073084174.1 | -
Succinyl:benzoate CoA transferase | 4 H+ + Succinyl-CoA + Benzoate <=> Succinate + Benzoyl-CoA | cytosol | - | WP_073084749.1 | -
Succinyl:4-hydroxybenzoate CoA transferase | 4-Hydroxybenzoate + Succinyl-CoA <=> Succinate + 4 hydroxybenoyl CoA | cytosol | - | WP_073084749.1 | -
P-cresol methylhydroxylase / 4-hydroxybenzyl alcohol dehydrogenase(membrane bound, enzyme) | Menaquinone 8 [cytosol] + 4-Hydroxy-benzyl alcohol [periplasm] => Menaquinol 8 [cytosol] + 4-Hydroxybenzaldehyde [periplasm] | several | - | - | -